Organism: Methanothermus fervidus DSM 2088. Proteins placed by automatic annotation (unreviewed entries).

Sub-pathway: UDP-alpha-D-glucuronate from UDP-alpha-D-glucose
Step 1 of 1: UDP-glucose 6-dehydrogenase (EC 1.1.1.22). Genes: Mfer_0807 (E3GZ74)
  UDP-alpha-D-glucose + 2 NAD(+) + H2O = UDP-alpha-D-glucuronate + 2 NADH + 3 H(+) [RHEA:23596]

Pathway: UDP-alpha-D-glucuronate biosynthesis (nucleotide-sugar biosynthesis) in Methanothermus fervidus DSM 2088.
